Murein Biosynthesis in Lactobacillus paralimentarius DSM 13961 JCM 10707
Subsystem of EMBL GEMs Lactobacillus paralimentarius DSM 13961 JCM 10707, a genome-scale metabolic model of Lactobacillus paralimentarius DSM 13961 JCM 10707. It holds 3 reactions and 4 genes.
The model file names no subsystems; reactions are grouped by the subsystem or pathway that their identifiers have in BiGG, VMH, KEGG or MetaCyc, so a group may be only a fragment of its pathway.

1. Murein polymerizing transglycosylase (MPTG)
   2 Undecaprenyl-diphospho-N-acetylmuramoyl-(N-acetylglucosamine)-L-ala-D-glu-meso-2,6-diaminopimeloyl-D-ala-D-ala [cytosol] → 2 H+ [cytosol] + 2 Undecaprenyl diphosphate [cytosol] + Two linked disacharide pentapeptide murein units (uncrosslinked, middle of chain) [periplasm]
   Genes: WP_054642024.1 or WP_054643645.1

2. Murein crosslinking transpeptidase 1A:(A2pm->D-ala) (periplasm) (MCTP1App)
   Two linked disacharide pentapeptide murein units (uncrosslinked, middle of chain) → D-Alanine + Two disacharide linked murein units, pentapeptide crosslinked tetrapeptide (A2pm->D-ala) (middle of chain)  (periplasm)
   Genes: WP_056968323.1

3. Murein D,D-carboxypeptidase (murein5px4p) (periplasm) (MDDCP1pp), EC 3.4.16.4
   H2O + Two disacharide linked murein units, pentapeptide crosslinked tetrapeptide (A2pm->D-ala) (middle of chain) → D-Alanine + Two disacharide linked murein units, tetrapeptide corsslinked tetrapeptide (A2pm->D-ala) (middle of chain)  (periplasm)
   Genes: WP_054642700.1